Alpha-ribazole biosynthesis in Acinetobacter lanii

Class: Nucleoside biosynthesis. Proteins placed by automatic annotation (unreviewed entries).

Sub-pathway: alpha-ribazole from 5,6-dimethylbenzimidazole
Step 1 of 2: nicotinate-nucleotide--dimethylbenzimidazole phosphoribosyltransferase (EC 2.4.2.21). Genes: cobT (G8D99_08960, A0A6G8S4I6)
  5,6-dimethylbenzimidazole + nicotinate beta-D-ribonucleotide = alpha-ribazole 5'-phosphate + nicotinate + H(+) [RHEA:11196]
